Gluconeogenesis in Methylobacterium nonmethylotrophicum

Class: Carbohydrate biosynthesis. Proteins placed by automatic annotation (unreviewed entries).

Member: triose-phosphate isomerase (EC 5.3.1.1). Genes: tpiA (EU555_01475, A0A4Z0NYA9)
  D-glyceraldehyde 3-phosphate = dihydroxyacetone phosphate [RHEA:18585]
Member: phosphoenolpyruvate carboxykinase (ATP) (EC 4.1.1.49). Genes: pckA (EU555_21475, A0A4Z0NKN2)
  oxaloacetate + ATP = phosphoenolpyruvate + ADP + CO2 [RHEA:18617]
Member: pyruvate carboxylase (EC 6.4.1.1). Genes: pyc (EU555_19290, A0A4Z0NMJ5)
  hydrogencarbonate + pyruvate + ATP = oxaloacetate + ADP + phosphate + H(+) [RHEA:20844]
